MapMan bin: Lipid metabolism > lipid degradation > fatty acid degradation > core beta-oxidation > multifunctional enzyme (MFP)
Species: Amborella trichopoda
Database: MapMan bin assignment (PLAZA 5.0)
Identifier: 5.7.3.2.2
Parent bin: Lipid metabolism > lipid degradation > fatty acid degradation > core beta-oxidation

Genes assigned to this bin (3):
- ATR0796G259
- ATR0315G037
- ATR0315G108
